Long QT Syndrome 1/2
Mus musculus, Rat Genome Database disease ontology annotations

Identifier: DOID:9001790
Synonyms: LONG QT SYNDROME 1/2, DIGENIC; LQT1/2, DIGENIC
Parent terms: is a long QT syndrome
Evidence codes: ISO sequence orthology

Genes annotated directly (2):
- Kcnh2 (potassium voltage-gated channel, subfamily H (eag-related), member 2): ISO from ClinVar PMID:10086971
- Kcnq1 (potassium voltage-gated channel, subfamily Q, member 1): ISO from ClinVar PMID:16922724
